# Protein export - Saccoglossus kowalevskii (acorn worm)
KEGG pathway sko03060
Organism: Saccoglossus kowalevskii (acorn worm) (Eukaryotes > Animals > other Deuterostomes > Hemichordates)
Genes are placed on KEGG's reference pathway by orthology. The organism may not use every step.
Class: Genetic Information Processing > Folding, sorting and degradation

The protein export is the active transport of proteins from the cytoplasm to the exterior of the cell, or to the periplasmic compartment in Gram-negative bacteria. The sec dependent pathway is the general protein export system that transports newly synthesized proteins into or across the cell membrane. The translocation channel is formed from a conserved trimeric membrane protein complex, called the Sec61/SecY complex. The twin-arginine translocation (Tat) pathway is another protein transport system that transports folded proteins in bacteria, archaea, and chloroplasts. Many Tat systems comprise three functionally different membrane proteins, TatA, TatB, and TatC, but TatA and TatE seem to have overlapping functions, with TatA having by far the more important role.

Genes
  100370806: mitochondrial inner membrane protein OXA1L-like [K03217]
  SRP54 (100378555): signal recognition particle 54kDa [K03106; EC 3.6.5.4]
  100377121: protein transport protein Sec61 subunit alpha isoform 2-like [K10956]
  100368184: protein transport protein Sec61 subunit beta-like [K09481]
  100375437: translocation protein SEC62-like [K12275]
  100367175: translocation protein SEC63 homolog [K09540]
  100367420: heat shock 70 kDa protein cognate 3-like [K09490; EC 5.6.1.10]
  100374513: 78 kDa glucose-regulated protein-like [K09490; EC 5.6.1.10]
  100375117: 78 kDa glucose-regulated protein-like [K09490; EC 5.6.1.10]
  100375261: 78 kDa glucose-regulated protein-like [K09490; EC 5.6.1.10]
  100374943: signal recognition particle 14 kDa protein-like [K03104]
  100367514: signal recognition particle subunit SRP72-like [K03108]
  100370271: signal recognition particle subunit SRP68-like [K03107]
  102802721: signal recognition particle 19 kDa protein-like [K03105]
  100374434: signal recognition particle receptor subunit alpha-like [K13431]
  102805141: signal recognition particle receptor subunit alpha homolog [K13431]
  100373590: signal recognition particle receptor subunit beta-like [K12272]
  100370336: ATPase ASNA1 homolog [K01551; EC 7.3.2.7, 7.3.-.-]
  100372671: Golgi to ER traffic protein 4 homolog [K23387]
  102804505: ubiquitin-like protein 4A-like [K23388]
  100374026: large proline-rich protein bag6-like [K23390]
  100373484: small glutamine-rich tetratricopeptide repeat-containing protein alpha-like [K16365]
  102803984: tail-anchored protein insertion receptor WRB-like [K22384]
  100368737: transmembrane protein 208-like [K27164]
  100368568: signal peptidase complex subunit 1-like [K12946; EC 3.4.-.-]
  100367953: probable signal peptidase complex subunit 2-like [K12947; EC 3.4.-.-]
  100373371: signal peptidase complex subunit 3-like [K12948; EC 3.4.-.-]
  100370285: signal peptidase complex catalytic subunit SEC11A-like [K13280; EC 3.4.21.89]
  102806445: mitochondrial inner membrane protease subunit 1-like [K09647; EC 3.4.21.-]
  100376599: mitochondrial inner membrane protease subunit 2-like [K09648; EC 3.4.21.-]
